One subsystem of Gut microbiome atlas model msp_0580, a genome-scale metabolic model of unclassified Fusobacterium (metagenomic species pangenome msp_0580): 7 reactions.
The model file names no subsystems; reactions are grouped by the subsystem or pathway that their identifiers have in BiGG, VMH, KEGG or MetaCyc, so a group may be only a fragment of its pathway.

- H2O + Selenomethionine <-> NH3 + 2-Oxobutyrate + Methaneselenol in the cytosol. Selenomethionine methanethiol-lyase (deaminating) (EC 4.4.1.11), no gene assigned.
- Selenocysteine + O-Succinylhomoserine <-> Succinate + H+ + Selenocystathionine in the cytosol. O-Succinyl-L-homoserine succinate-lyase (adding cysteine) (EC 2.5.1.48), no gene assigned.
- H2O + Selenocystathionine -> NH3 + Pyruvate + Selenohomocysteine in the cytosol. Selenocystathionine L-homocysteine-lyase (deaminating) (EC 4.4.1.8), no gene assigned.
- Selenocysteine + O-Phosphorylhomoserine <-> Phosphate + H+ + Selenocystathionine in the cytosol. O-Phosphorylhomoserine succinate-lyase (adding cysteine) (EC 2.5.1.48), no gene assigned.
- 3 NADPH + 3 H+ + Selenite -> 3 H2O + 3 NADP + Selenide in the cytosol. Hydrogen selenide:NADP+ oxidoreductase (EC 1.8.1.-), no gene assigned.
- H2O + ATP + Selenide <-> Phosphate + AMP + 2 H+ + Selenophosphate in the cytosol. ATP:selenide, water phosphotransferase (EC 2.7.9.3), no gene assigned.
- 2 H+ + Selenophosphate + L-Seryl-tRNA(Sec) <-> Phosphate + L-Selenocysteinyl-tRNA(Sec) in the cytosol. selenocysteine synthase (EC 2.9.1.1), no gene assigned.

Subsystem: Selenocompound metabolism